Organism: Phaethon lepturus. Proteins placed by automatic annotation (unreviewed entries).

Sub-pathway: 5-amino-1-(5-phospho-D-ribosyl)imidazole from N(2)-formyl-N(1)-(5-phospho-D-ribosyl)glycinamide
Step 2 of 2: phosphoribosylformylglycinamidine cyclo-ligase (EC 6.3.3.1); phosphoribosylamine--glycine ligase (EC 6.3.4.13); phosphoribosylglycinamide formyltransferase 1 (EC 2.1.2.2). Genes: N335_14384 (A0A091USZ1)
  2-formamido-N(1)-(5-O-phospho-beta-D-ribosyl)acetamidine + ATP = 5-amino-1-(5-phospho-beta-D-ribosyl)imidazole + ADP + phosphate + H(+) [RHEA:23032]
  5-phospho-beta-D-ribosylamine + glycine + ATP = N(1)-(5-phospho-beta-D-ribosyl)glycinamide + ADP + phosphate + H(+) [RHEA:17453]
  N(1)-(5-phospho-beta-D-ribosyl)glycinamide + (6R)-10-formyltetrahydrofolate = N(2)-formyl-N(1)-(5-phospho-beta-D-ribosyl)glycinamide + (6S)-5,6,7,8-tetrahydrofolate + H(+) [RHEA:15053]

Sub-pathway: N(1)-(5-phospho-D-ribosyl)glycinamide from 5-phospho-alpha-D-ribose 1-diphosphate
Step 1 of 2: amidophosphoribosyltransferase (EC 2.4.2.14). Genes: N335_01688 (A0A091THZ9)
  5-phospho-beta-D-ribosylamine + L-glutamate + diphosphate = 5-phospho-alpha-D-ribose 1-diphosphate + L-glutamine + H2O [RHEA:14905]

Pathway: IMP biosynthesis via de novo pathway (purine metabolism) in Phaethon lepturus.
